Organism: Actinomyces naeslundii FDAARGOS 1037, genome GCF_016127855.1 (Actinomycetota); 1 of 9 orthologous groups of one pathway present.

- UbiG, 2-polyprenyl-6-hydroxyphenol methylase (COG2227; EC 2.1.1.222): I6H94_RS01130 (WP_003780680.1, 204 aa)
  a 3-(all-trans-polyprenyl)benzene-1,2-diol + S-adenosyl-L-methionine = a 2-methoxy-6-(all-trans-polyprenyl)phenol + S-adenosyl-L-homocysteine + H(+)
Not found in this genome: UbiC (COG3161), UbiA (COG0382), UbiD (COG0043), UbiX (COG0163), UbiH (COG0654), AarF (COG0661), COQ7 (COG2941), COQ4 (COG5031)

Pathway or system: Ubiquinone biosynthesis.
